chorismate biosynthesis I

Organism: Ostreococcus lucimarinus
Source: OlucimarinusCyc enzyme list, placed on PMN pathways by enzyme name (computationally predicted pathway/genome database)

Identifier: ARO-PWY
Synonyms: aromatic amino acid biosynthesis; shikimate pathway
Pathway class: Chorismate Biosynthesis
Sub-pathways: chorismate biosynthesis from 3-dehydroquinate; 3-dehydroquinate biosynthesis I
Linked pathways: D-erythrose 4-phosphate -> pentose phosphate pathway (non-oxidative branch)
Evidence in the reference record: computational

Summary (from the reference record of this pathway):
Chorismate is an important intermediate that leads to the biosyntrhesis of several essential metabolites, including the aromatic amino acids L-phenylalanine, L-tyrosine and L-tryptophan, vitamins E and K, ubiquinone and certain siderophores [PMID 4200844, 2279393]. In this pathway, which is often referred to as the shikimate pathway, chorismate is synthesized from the central metabolite D-erythrose 4-phosphate. The pathway is found in prokaryotes (mostly bacteria) and several eukaryotes, including ascomycete fungi, apicomplexans, plants and algae [PMID 16963634]. The presence of the pathway in many parasites and pathogens, but not in metazoa, makes it a prime drug target [PMID 17348836]. The broad-spectrum systemic herbicide glyphosate, which is used to kill weeds (known best under the tradename Roundup) is an inhibitor of the enzyme 5-enolpyruvylshikimate-3-phosphate synthase (EC 2.5.1.19), which catalyzes a reaction in the pathway (the condensation of shikimate 3-phosphate and phosphoenolpyruvate to form 5-enolpyruvoyl-shikimate 3-phosphate). The organization and structure of the shikimate pathway enzymes varies between taxonomic groups [PMID 2824247], with a differential distribution of fused genes. In most prokaryotes the seven shikimate pathway enzymes are encoded as separate polypeptides. The plant enzymes (which are nucleus encoded, but assumed to function within the plastid) are also encoded as separate polypeptides, with the exception of AroD and AroE that have fused to a single bifunctional polypeptide. In contrast, all fungi, as well as the apicomplexan Toxoplasma gondii, possess a pentafunctional supergene which includes conserved domains homologous to the genes (in fusion order) AroB, AroA, AroL/K, AroD, and AroE [PMID 2825635, 14711585]. In Escherichia coli, the first reaction in the pathway is catalyzed by three separate enzymes, each of which is subject to feedback inhibition by one of the three amino acids that are synthesized from chorismate - L-phenylalanine, L-tyrosine and L-tryptophan. The enzyme subject to regulation by tryptophan (encoded by aroH) cannot be inhibited more than 60 percent, ensuring that sufficient enzymatic activity is present to permit synthesis of the other four metabolites synthesized from chorismate even in the presence of all three amino acids.

Reaction steps:
[3-dehydroquinate biosynthesis I]
1. phosphoenolpyruvate + D-erythrose 4-phosphate + H2O => 3-deoxy-D-arabino-heptulosonate 7-phosphate + phosphate (EC 2.5.1.54; DAHPSYN-RXN)
   enzyme: 3-deoxy-7-phosphoheptulonate synthase, encoded by E_GWEUK.6.174.1
2. 3-deoxy-D-arabino-heptulosonate 7-phosphate => 3-dehydroquinate + phosphate (EC 4.2.3.4; 3-DEHYDROQUINATE-SYNTHASE-RXN)
   enzyme: 3-dehydroquinate synthase, encoded by OST_16_007_016, E_GWEUK.5.260.1
[chorismate biosynthesis from 3-dehydroquinate]
3. 3-dehydroquinate => H2O + 3-dehydroshikimate (EC 4.2.1.10; 3-DEHYDROQUINATE-DEHYDRATASE-RXN)
   enzyme: 3-dehydroquinate dehydratase, encoded by OST_16_007_016
4. H+ + 3-dehydroshikimate + NADPH => shikimate + NADP+ (EC 1.1.1.25; SHIKIMATE-5-DEHYDROGENASE-RXN)
   enzyme: shikimate dehydrogenase, encoded by OST_16_007_016, E_GWEUK.12.106.1
5. shikimate + ATP => H+ + shikimate 3-phosphate + ADP (EC 2.7.1.71; SHIKIMATE-KINASE-RXN)
   enzyme: shikimate kinase, encoded by OST_16_007_016, GWEUK.20.504.1
6. shikimate 3-phosphate + phosphoenolpyruvate => 5-enolpyruvoyl-shikimate 3-phosphate + phosphate (EC 2.5.1.19; 2.5.1.19-RXN)
   enzyme: 3-phosphoshikimate 1-carboxyvinyltransferase, encoded by OST_16_007_016, E_GWEUK.20.116.1
7. 5-enolpyruvoyl-shikimate 3-phosphate => phosphate + chorismate (EC 4.2.3.5; CHORISMATE-SYNTHASE-RXN)
   enzyme: chorismate synthase, encoded by EUGENE.0200010117

Genes (7): E_GWEUK.6.174.1, OST_16_007_016, E_GWEUK.5.260.1, E_GWEUK.12.106.1, GWEUK.20.504.1, E_GWEUK.20.116.1, EUGENE.0200010117
